Metabolic network rhea_DICDI of Dictyostelium discoideum (Social amoeba): one group of reactions.

- soluble epoxide hydrolase: an ethanediol <=> an epoxide + H2O [generic compartment 1]. Genes: lkhA

Group: Hydrolases: acting on ether bonds (EC 3.3)
